Organism: Chryseobacterium phosphatilyticum. Proteins placed by automatic annotation (unreviewed entries).

Other members. Genes: aroQ (C1631_002395, A0A316XJA8)

Pathway: prephenate biosynthesis (metabolic intermediate biosynthesis) in Chryseobacterium phosphatilyticum.
